# Phytohormone action > jasmonic acid > biosynthesis

Organism: Utricularia gibba
Source: MapMan bin assignment (PLAZA 5.0)

Phytohormone action > jasmonic acid > biosynthesis > phospholipase A (DAD1) (2):
unitig_0.g1354, unitig_899.g14943

Phytohormone action > jasmonic acid > biosynthesis > 13-lipoxygenase (LOX) (1):
unitig_899.g15025

Phytohormone action > jasmonic acid > biosynthesis > allene oxidase synthase (AOS) (2):
- unitig_22.g6776
- unitig_21.g20765

Phytohormone action > jasmonic acid > biosynthesis > allene oxidase cyclase (AOC) (1):
- unitig_21.g20960

Phytohormone action > jasmonic acid > biosynthesis > oxophytodienoate export protein (JASSY) (1):
unitig_22.g6936

Phytohormone action > jasmonic acid > biosynthesis > oxophytodienoate reductase (OPR3) (1):
- unitig_21.g20984

Phytohormone action > jasmonic acid > biosynthesis > OPC-8:CoA oxidase (ACX1) (1):
- unitig_8.g3019

Phytohormone action > jasmonic acid > biosynthesis > acyl-CoA thioesterase (ACH) (2):
- unitig_22.g6719
- unitig_22.g6720

Identifier: 11.7.1
Parent bin: Phytohormone action > jasmonic acid
Child terms with annotated genes: Phytohormone action > jasmonic acid > biosynthesis > phospholipase A (DAD1) (2); Phytohormone action > jasmonic acid > biosynthesis > 13-lipoxygenase (LOX) (1); Phytohormone action > jasmonic acid > biosynthesis > allene oxidase synthase (AOS) (2); Phytohormone action > jasmonic acid > biosynthesis > allene oxidase cyclase (AOC) (1); Phytohormone action > jasmonic acid > biosynthesis > oxophytodienoate export protein (JASSY) (1); Phytohormone action > jasmonic acid > biosynthesis > oxophytodienoate reductase (OPR3) (1); Phytohormone action > jasmonic acid > biosynthesis > OPC-8:CoA oxidase (ACX1) (1); Phytohormone action > jasmonic acid > biosynthesis > acyl-CoA thioesterase (ACH) (2)
